Serotonin biosynthesis in Cynoglossus semilaevis

Class: Aromatic compound metabolism. Proteins placed by automatic annotation (unreviewed entries).

Sub-pathway: serotonin from L-tryptophan
Step 1 of 2: tryptophan 5-monooxygenase (EC 1.14.16.4). Genes: ENSCSEG00000006405.1 (A0A3P8V3K7)
  (6R)-L-erythro-5,6,7,8-tetrahydrobiopterin + L-tryptophan + O2 = 5-hydroxy-L-tryptophan + (4aS,6R)-4a-hydroxy-L-erythro-5,6,7,8-tetrahydrobiopterin [RHEA:16709]
